One subsystem of Path2Models BMID000000140718, a genome-scale metabolic model of Acidovorax citrulli (strain AAC00-1): 1 reaction and 3 genes.
The model assigns no subsystems; reactions are grouped by the KEGG pathway of their KEGG reaction, so a group may be only a fragment of its pathway. Arrows are two-way because the pipeline did not curate directions.

reaction | equation | compartment | EC | gene rule | PMID
(1S,2R)-1-C-(indol-3-yl)glycerol 3-phosphate D-glyceraldehyde-3-phosphate-lyase | indole + D-glyceraldehyde 3-phosphate ⇌ (1S,2R)-1-C-(indol-3-yl)glycerol 3-phosphate(2-) | intracellular | 4.1.2.8, 4.2.1.20 | Aave_1214 or MetaCyc_GI5W_1218_MONOMER or MetaCyc_GI5W_1219_MONOMER | -

Genes: Aave_1214, MetaCyc_GI5W_1218_MONOMER, MetaCyc_GI5W_1219_MONOMER

Subsystem: Benzoxazinoid biosynthesis